KBase model GCF_000027145.1: Purine metabolism
Organism: Listeria seeligeri serovar 1/2b str. SLCC3954
50 reactions and 36 genes.
The model file names no subsystems; reactions are grouped by the subsystem or pathway that their identifiers have in BiGG, VMH, KEGG or MetaCyc, so a group may be only a fragment of its pathway.

reaction | equation | compartment | EC | gene rule | PMID
ATP:AMP phosphotransferase | ATP + AMP + H+ <-> 2 ADP | cytosol | 2.7.4.3 | LSE_RS12810 | -
1-(5-Phospho-D-ribosyl)-5-amino-4-imidazolecarboxylate carboxy-lyase | H+ + 5'-Phosphoribosyl-4-carboxy-5-aminoimidazole -> CO2 + AIR | cytosol | 4.1.1.21 | (purE [LSE_RS08805] and purK [LSE_RS08800]) or purK [LSE_RS08800] or purE [LSE_RS08805] | -
2-(Formamido)-N1-(5-phosphoribosyl)acetamidine cyclo-ligase (ADP-forming) | ATP + 5'-Phosphoribosylformylglycinamidine <-> ADP + Phosphate + H+ + AIR | cytosol | 6.3.3.1 | purM [LSE_RS08765] | -
2'-Deoxyguanosine 5'-triphosphate:oxydized-thioredoxin 2'-oxidoreductase | GTP + trdrd -> H2O + dGTP + trdox | cytosol | 1.17.4.2 | nrdD [LSE_RS01370] | -
ATP:dGDP phosphotransferase | ATP + dGDP <-> ADP + dGTP | cytosol | 2.7.4.6 | ndk [LSE_RS09645] | -
rxn04457 | 5-Hydroxy-2-oxo-4-ureido-2,5-dihydro-1H-imidazole-5-carboxylate -> CO2 + (R)-Allantoin | cytosol | - | - | -
5-phosphoribosylamine:diphosphate phospho-alpha-D-ribosyltransferase (glutamate-amidating) | H2O + L-Glutamine + PRPP -> PPi + L-Glutamate + H+ + 5-Phosphoribosylamine | cytosol | 2.4.2.14 | purF [LSE_RS08770] | -
5-Phospho-D-ribosylamine:glycine ligase (ADP-forming) | ATP + Glycine + 5-Phosphoribosylamine -> ADP + Phosphate + H+ + GAR | cytosol | 6.3.4.13 | purD [LSE_RS08750] | -
10-Formyltetrahydrofolate:5'-phosphoribosylglycinamide formyltransferase | 10-Formyltetrahydrofolate + GAR <-> H+ + Tetrahydrofolate + N-Formyl-GAR | cytosol | 2.1.2.2 | purN [LSE_RS08760] | -
10-Formyltetrahydrofolate:5'-phosphoribosyl-5-amino-4-imidazolecarboxamide formyltransferase | 10-Formyltetrahydrofolate + AICAR <-> Tetrahydrofolate + FAICAR | cytosol | 2.1.2.3 | purH [LSE_RS08755] | -
IMP 1,2-hydrolase (decyclizing) | H2O + IMP <-> FAICAR | cytosol | 2.1.2.3, 3.5.4.10 | purH [LSE_RS08755] | -
5'-Phosphoribosylformylglycinamide:L-glutamine amido-ligase (ADP-forming) | H2O + ATP + L-Glutamine + N-Formyl-GAR -> ADP + Phosphate + L-Glutamate + H+ + 5'-Phosphoribosylformylglycinamidine | cytosol | 6.3.5.3 | purQ [LSE_RS08780] and purS [LSE_RS08785] and purL [LSE_RS08775] | -
ATP:GDP phosphotransferase | ATP + GDP <-> ADP + GTP | cytosol | 2.7.4.6 | ndk [LSE_RS09645] | -
Adenosine 5'-monophosphate phosphohydrolase | H2O + AMP -> Phosphate + Adenosine | cytosol | 3.1.3.5 | LSE_RS00615 | -
Adenosine:phosphate alpha-D-ribosyltransferase | Phosphate + Adenosine <-> Adenine + Ribose 1-phosphate | cytosol | 2.4.2.1 | deoD [LSE_RS09260] and LSE_RS09765 | -
Adenine aminohydrolase | H2O + H+ + Adenine -> NH3 + HYXN | cytosol | 3.5.4.2 | ade [LSE_RS08635] | -
IMP:diphosphate phospho-D-ribosyltransferase | PRPP + HYXN -> PPi + H+ + IMP | cytosol | 2.4.2.8 | LSE_RS01015 | -
IMP:L-aspartate ligase (GDP-forming) | GTP + L-Aspartate + IMP -> Phosphate + GDP + 2 H+ + Adenylosuccinate | cytosol | 6.3.4.4 | LSE_RS00215 | -
N6-(1,2-dicarboxyethyl)AMP AMP-lyase (fumarate-forming) | Adenylosuccinate <-> AMP + Fumarate | cytosol | 4.3.2.2 | purB [LSE_RS08795] | -
1-(5'-Phosphoribosyl)-5-amino-4-(N-succinocarboxamide)-imidazole AMP-lyase | SAICAR <-> H+ + Fumarate + AICAR | cytosol | 4.3.2.2 | purB [LSE_RS08795] | -
Inosine 5'-monophosphate phosphohydrolase | H2O + IMP -> Phosphate + Inosine | cytosol | 3.1.3.5, 3.1.3.99 | LSE_RS00615 | -
inosine:phosphate alpha-D-ribosyltransferase | Phosphate + Inosine <-> HYXN + Ribose 1-phosphate | cytosol | 2.4.2.1, 2.4.2.15 | deoD [LSE_RS09260] and LSE_RS09765 | -
Deoxyinosine:orthophosphate ribosyltransferase | Phosphate + Deoxyinosine <-> HYXN + deoxyribose-1-phosphate | cytosol | 2.4.2.1, 2.4.2.4 | deoD [LSE_RS09260] and LSE_RS09765 | -
Deoxyadenosine:orthophosphate ribosyltransferase | Phosphate + Deoxyadenosine <-> Adenine + deoxyribose-1-phosphate | cytosol | 2.4.2.1 | deoD [LSE_RS09260] and LSE_RS09765 | -
AMP:diphosphate phospho-D-ribosyltransferase | PRPP + Adenine -> PPi + AMP + H+ | cytosol | 2.4.2.7, 2.4.2.8 | LSE_RS07155 | -
Deoxyguanosine:orthophosphate ribosyltransferase | Phosphate + Deoxyguanosine <-> Guanine + deoxyribose-1-phosphate | cytosol | 2.4.2.1, 2.4.2.4 | deoD [LSE_RS09260] and LSE_RS09765 | -
guanosine:phosphate alpha-D-ribosyltransferase | Phosphate + Guanosine <-> Guanine + Ribose 1-phosphate | cytosol | 2.4.2.1, 2.4.2.15 | deoD [LSE_RS09260] and LSE_RS09765 | -
GMP:diphosphate 5-phospho-alpha-D-ribosyltransferase | PRPP + Guanine -> PPi + H+ + GMP | cytosol | 2.4.2.22, 2.4.2.7, 2.4.2.8 | LSE_RS01015 | -
Guanosine 5'-monophosphate phosphohydrolase | H2O + GMP -> Phosphate + Guanosine | cytosol | 3.1.3.5 | LSE_RS00615 | -
ATP:GMP phosphotransferase | ATP + H+ + GMP <-> ADP + GDP | cytosol | 2.7.4.8 | gmk [LSE_RS09115] | -
Xanthosine:orthophosphate ribosyltransferase | Phosphate + Xanthosine <-> XAN + Ribose 1-phosphate | cytosol | 2.4.2.-, 2.4.2.1 | deoD [LSE_RS09260] and LSE_RS09765 | -
XMP:pyrophosphate phosphoribosyltransferase | PRPP + XAN -> PPi + H+ + XMP | cytosol | 2.4.2.22, 2.4.2.8 | LSE_RS01015 or LSE_RS09415 | -
Xanthosine 5'-phosphate phosphohydrolase | H2O + XMP -> Phosphate + Xanthosine | cytosol | 3.1.3.5 | LSE_RS00615 | -
IMP:NAD+ oxidoreductase | H2O + NAD + IMP <-> NADH + H+ + XMP | cytosol | 1.1.1.205 | LSE_RS00625 and guaB [LSE_RS13590] | -
Xanthosine-5'-phosphate:ammonia ligase (AMP-forming) | ATP + NH3 + XMP -> PPi + AMP + 3 H+ + GMP | cytosol | 6.3.4.1, 6.3.5.2 | - | -
1-(5-Phosphoribosyl)-5-amino-4-carboxyimidazole:L-aspartate ligase (ADP-forming) | ATP + L-Aspartate + 5'-Phosphoribosyl-4-carboxy-5-aminoimidazole -> ADP + Phosphate + H+ + SAICAR | cytosol | 6.3.2.6 | purC [LSE_RS08790] | -
ATP:IDP phosphotransferase | ATP + IDP <-> ADP + ITP | cytosol | 2.7.4.6 | ndk [LSE_RS09645] | -
ADPribose ribophosphohydrolase | H2O + ADPribose -> AMP + 2 H+ + ribose-5-phosphate | cytosol | 3.6.1.-, 3.6.1.13, 3.6.1.21 | LSE_RS09825 and LSE_RS02030 | -
2'-Deoxyadenosine 5'-diphosphate:oxidized-thioredoxin 2'-oxidoreductase | ADP + trdrd -> H2O + dADP + trdox | cytosol | 1.17.4.1 | LSE_RS10795 or LSE_RS10800 | -
ATP:dAMP phosphotransferase | ATP + H+ + dAMP <-> ADP + dADP | cytosol | 2.7.4.11, 2.7.4.3 | LSE_RS12810 | -
ATP:dADP phosphotransferase | ATP + dADP <-> ADP + dATP | cytosol | 2.7.4.6 | ndk [LSE_RS09645] | -
ATP:GTP 3'-diphosphotransferase | ATP + GTP <-> AMP + 2 H+ + Guanosine 5'-triphosphate,3'-diphosphate | cytosol | 2.7.6.5 | LSE_RS07150 or (LSE_RS03550 and LSE_RS04370 and LSE_RS03505) | -
ATP diphosphate-lyase (cyclizing; 3',5'-cyclic-AMP-forming) | ATP -> PPi + H+ + cAMP | cytosol | 4.6.1.1 | LSE_RS04360 or LSE_RS04360 | -
2'-Deoxyguanosine 5'-diphosphate:oxidized-thioredoxin 2'-oxidoreductase | GDP + trdrd -> H2O + dGDP + trdox | cytosol | 1.17.4.1 | LSE_RS10795 or LSE_RS10800 | -
ATP:(d)GMP phosphotransferase | ATP + H+ + dGMP <-> ADP + dGDP | cytosol | 2.7.4.12, 2.7.4.8 | gmk [LSE_RS09115] | -
2'-Deoxyadenosine 5'-triphosphate:oxydized-thioredoxin 2'-oxidoreductase | ATP + trdrd -> H2O + dATP + trdox | cytosol | 1.17.4.2 | nrdD [LSE_RS01370] | -
2'-Deoxyguanosine 5'-monophosphate phosphohydrolase | H2O + dGMP -> Phosphate + Deoxyguanosine | cytosol | 3.1.3.5 | LSE_RS00615 | -
ATP:deoxyguanosine 5'-phosphotransferase | ATP + Deoxyguanosine <-> ADP + H+ + dGMP | cytosol | 2.7.1.113 | LSE_RS08430 | -
ATP:deoxyadenosine 5'-phosphotransferase | ATP + Deoxyadenosine <-> ADP + H+ + dAMP | cytosol | 2.7.1.76 | LSE_RS08430 | -
2'-Deoxyadenosine 5'-monophosphate phosphohydrolase | H2O + dAMP -> Phosphate + Deoxyadenosine | cytosol | 3.1.3.5 | LSE_RS00615 | -

Genes: LSE_RS01015, deoD, LSE_RS09765, purB, LSE_RS12810, ade, LSE_RS00615, purE, purK, nrdD, LSE_RS08430, LSE_RS07155, purF, ndk, LSE_RS00215, gmk, purC, LSE_RS09415, purH, LSE_RS09825, LSE_RS02030, purD, LSE_RS10795, LSE_RS10800, LSE_RS07150, LSE_RS03550, LSE_RS04370, LSE_RS03505, LSE_RS04360, purM, LSE_RS00625, guaB, purQ, purS, purL, purN